Anaplerotic Reactions in Sphingomonas echinoides ATCC 14820
Subsystem of EMBL GEMs Sphingomonas echinoides ATCC 14820, a genome-scale metabolic model of Sphingomonas echinoides ATCC 14820. It holds 7 reactions and 8 genes.
The model file names no subsystems; reactions are grouped by the subsystem or pathway that their identifiers have in BiGG, VMH, KEGG or MetaCyc, so a group may be only a fragment of its pathway.

reaction | equation | compartment | EC | gene rule | PMID
Isocitrate lyase | Isocitrate → Glyoxylate + Succinate | cytosol | 4.1.3.1 | WP_010403524.1 | -
Malate synthase | Acetyl-CoA + Glyoxylate + H2O → CoA + H+ + L-Malate | cytosol | 2.3.3.9 | WP_029622383.1 | -
Malic enzyme (NADP) | L-Malate + NADP+ → CO2 + NADPH + Pyruvate | cytosol | 1.1.1.40 | WP_010407132.1 | -
Inorganic diphosphatase | H2O + Diphosphate → H+ + 2 Phosphate | cytosol | 3.6.1.1 | WP_010402825.1 or WP_010406323.1 or WP_040602023.1 | -
Inorganic triphosphatase | H2O + Inorganic triphosphate → H+ + Phosphate + Diphosphate | cytosol | 3.6.1.25 | WP_010402825.1 or WP_040602023.1 | -
Phosphoenolpyruvate carboxylase | CO2 + H2O + Phosphoenolpyruvate → H+ + Oxaloacetate + Phosphate | cytosol | 4.1.1.31 | WP_010405347.1 | -
Phosphoenolpyruvate carboxykinase | ATP + Oxaloacetate → ADP + CO2 + Phosphoenolpyruvate | cytosol | 4.1.1.49 | WP_010402795.1 | -

Genes: WP_010403524.1, WP_029622383.1, WP_010407132.1, WP_010402825.1, WP_010406323.1, WP_040602023.1, WP_010405347.1, WP_010402795.1